Organism: Candidatus Vallotia cooleyia, genome GCF_020541305.1 (Betaproteobacteria); 2 of 4 orthologous groups of one pathway present.

- ProA, Gamma-glutamyl phosphate reductase (COG0014; EC 1.2.1.41): GJV44_RS01980 (WP_226806817.1, 425 aa)
  L-glutamate 5-semialdehyde + phosphate + NADP(+) = L-glutamyl 5-phosphate + NADPH + H(+)
- ProC, Pyrroline-5-carboxylate reductase (COG0345; EC 1.5.1.2): GJV44_RS01920 (WP_226806806.1, 270 aa)
  (1) L-proline + NAD(+) = (S)-1-pyrroline-5-carboxylate + NADH + 2 H(+). (2) L-proline + NADP(+) = (S)-1-pyrroline-5-carboxylate + NADPH + 2 H(+)
Not found in this genome: ProB (COG0263), OCDMu (COG2423)

Pathway or system: Proline biosynthesis.
